A KEGG organism pathway
Organism: Amycolatopsis carbonis (Prokaryotes > Bacteria > Actinomycetota > Amycolatopsis)
The steps and any description are KEGG's general ones. This genome's genes are matched to them by orthology.

## Reactions
- Urea => CO2. Urea + H2O <=> CO2 + 2 Ammonia (R00131, EC 3.5.1.5). Catalysed by urease subunit alpha: QRX50_12720, ureC (QRX50_34535); urease subunit beta: QRX50_12715, QRX50_34540; urease subunit gamma: QRX50_12710, QRX50_34545.
- Urea => Urea-1-carboxylate. ATP + Urea + HCO3- <=> ADP + Orthophosphate + Urea-1-carboxylate (R00774, EC 6.3.4.6). Catalysed by urea/guanidine carboxylase: uca (QRX50_43795).
- Urea-1-carboxylate => CO2. Urea-1-carboxylate + H2O <=> 2 CO2 + 2 Ammonia (R00005, EC 3.5.1.54). Catalysed by allophanate hydrolase: atzF (QRX50_25385), QRX50_43800.
- Urea => HCO3-. Urea + 2 H2O <=> HCO3- + 2 Ammonia (R13420, EC 3.5.1.5). Catalysed by urease subunit alpha: QRX50_12720, ureC; urease subunit beta: QRX50_12715, QRX50_34540; urease subunit gamma: QRX50_12710, QRX50_34545.
- ATP + Guanidine + HCO3- <=> ADP + Orthophosphate + Carboxyguanidine (R13626, EC 6.3.4.26). Catalysed by urea/guanidine carboxylase: uca.
- Carboxyguanidine + H2O <=> Urea-1-carboxylate + Ammonia (R13628, EC 3.5.1.140). Catalysed by carboxyguanidine deiminase: QRX50_43785; carboxyguanidine deiminase: QRX50_43790.

This pathway is Atrazine degradation - Amycolatopsis carbonis.
KEGG pathway acab00791
Class: Metabolism > Xenobiotics biodegradation and metabolism
